Phospholipid metabolism in Vagococcus lutrae LBD1

Class: Lipid metabolism. Proteins placed by automatic annotation (unreviewed entries).

Member: acyl phosphate:glycerol-3-phosphate acyltransferase (EC 2.3.1.275). Genes: plsY (T233_00428, V6Q5D7)
  an acyl phosphate + sn-glycerol 3-phosphate = a 1-acyl-sn-glycero-3-phosphate + phosphate [RHEA:34075]
Member: phosphate acyltransferase (EC 2.3.1.274). Genes: plsX (T233_00773, V6Q614)
  a fatty acyl-[ACP] + phosphate = an acyl phosphate + holo-[ACP] [RHEA:42292]
